A KEGG organism pathway
Organism: Peribacillus butanolivorans (Prokaryotes > Bacteria > Bacilli > Peribacillus)
Genes are placed on KEGG's reference pathway by orthology. The organism may not use every step.

Reactions:
- D-Glucose 1-phosphate <=> D-Glucose 6-phosphate (R08639, EC 5.4.2.2). Catalysed by phosphoglucomutase: DTO10_17145.
- 1D-myo-Inositol 3-phosphate => myo-Inositol. 1D-myo-Inositol 3-phosphate + H2O <=> myo-Inositol + Orthophosphate (R01187, EC 3.1.3.25). Catalysed by myo-inositol-1(or 4)-monophosphatase: DTO10_19820.
- D-Glucose => D-Glucose 6-phosphate. ATP + D-Glucose <=> ADP + D-Glucose 6-phosphate (R00299, EC 2.7.1.2). Catalysed by glucokinase: DTO10_03245, DTO10_12590, DTO10_13415.

Name of this pathway: Streptomycin biosynthesis - Peribacillus butanolivorans
KEGG pathway pbut00521
Class: Metabolism > Biosynthesis of other secondary metabolites

Streptomycin is an aminocyclitol-aminoglycoside antibiotic produced by Streptomyces griseus. Streptomycin consists of aminocyclitol (streptidine), 6-deoxyhexose (streptose), and N-methyl-L-glucosamine moieties, which are formed by independent biosynthetic pathways. All of the moieties are derived from D-glucose. The streptidine moiety is synthesized via myo-inositol, which is then oxidized at C-1 and transaminated to give scyllo-inosamine. After phosphorylation, the compound is transamidinated by arginine. The same procedure is repeated at the C-3 position. The streptose moiety is made from D-glucose via a dTDP-glucose pathway. The exact biosynthetic route for the N-methyl-L-glucosamine moiety is unknown, though the biosynthetic gene cluster have been proposed.
